Pyruvate metabolism - Vibrio chagasii YSX05
KEGG pathway vcg00620
Organism: Vibrio chagasii YSX05
The steps and any description are KEGG's general ones. This genome's genes are matched to them by orthology.
Only part of this genome's gene assignments is listed here.
Class: Metabolism > Carbohydrate metabolism

## Reactions
- Pyruvate + Thiamin diphosphate => 2-(alpha-Hydroxyethyl)thiamine diphosphate. Pyruvate + Thiamin diphosphate <=> 2-(alpha-Hydroxyethyl)thiamine diphosphate + CO2 (R00014, EC 1.2.4.1). Catalysed by pyruvate dehydrogenase E1 component: aceE (L0991_00475).
- 2-(alpha-Hydroxyethyl)thiamine diphosphate + Enzyme N6-(lipoyl)lysine <=> [Dihydrolipoyllysine-residue acetyltransferase] S-acetyldihydrolipoyllysine + Thiamin diphosphate (R03270, EC 1.2.4.1). Catalysed by pyruvate dehydrogenase E1 component: aceE.
- Phosphoenolpyruvate => Oxaloacetate. Orthophosphate + Oxaloacetate <=> H2O + Phosphoenolpyruvate + CO2 (R00345, EC 4.1.1.31). Catalysed by phosphoenolpyruvate carboxylase: ppc (L0991_22870).
- Acetyl-CoA <=> Acetyl phosphate. Acetyl-CoA + Orthophosphate <=> CoA + Acetyl phosphate (R00230, EC 2.3.1.8). Catalysed by phosphate acetyltransferase: pta (L0991_02660).
- Phosphoenolpyruvate => Pyruvate. ATP + Pyruvate <=> ADP + Phosphoenolpyruvate (R00200, EC 2.7.1.40). Catalysed by pyruvate kinase: pyk (L0991_02860), pykF (L0991_11445).
- Acetyl-CoA + Formate <=> Pyruvate. Acetyl-CoA + Formate <=> CoA + Pyruvate (R00212, EC 2.3.1.54). Catalysed by formate C-acetyltransferase: pflB (L0991_02940).
- Acetate <=> Acetyl adenylate. ATP + Acetate <=> Diphosphate + Acetyl adenylate (R00316, EC 6.2.1.1). Catalysed by acetyl-CoA synthetase: acs (L0991_23130).
- Acetyl adenylate <=> Acetyl-CoA. Acetyl adenylate + CoA <=> AMP + Acetyl-CoA (R00236, EC 6.2.1.1). Catalysed by acetyl-CoA synthetase: acs.
- Acetyl-CoA => Malonyl-CoA. ATP + Acetyl-CoA + HCO3- <=> ADP + Orthophosphate + Malonyl-CoA (R00742, EC 6.4.1.2). Catalysed by acetyl-CoA carboxylase, biotin carboxylase subunit: accC (L0991_23145); acetyl-CoA carboxylase carboxyl transferase subunit beta: accD (L0991_02250).
- Oxaloacetate <=> Phosphoenolpyruvate. ATP + Oxaloacetate <=> ADP + Phosphoenolpyruvate + CO2 (R00341, EC 4.1.1.49). Catalysed by phosphoenolpyruvate carboxykinase (ATP): pckA (L0991_12820).
- Phosphoenolpyruvate => Pyruvate. Nucleoside triphosphate + Pyruvate <=> NDP + Phosphoenolpyruvate (R02320, EC 2.7.1.40). Catalysed by pyruvate kinase: pyk, pykF.
- Fumarate => Succinate. Quinone + Succinate <=> Hydroquinone + Fumarate (R02164, EC 1.3.5.1). Catalysed by succinate dehydrogenase flavoprotein subunit: frdA (L0991_12175); succinate dehydrogenase subunit C: frdC (L0991_12185); succinate dehydrogenase subunit D: frdD (L0991_12190).
- Acetaldehyde <=> Acetyl-CoA. Acetaldehyde + CoA + NAD+ <=> Acetyl-CoA + NADH + H+ (R00228, EC 1.2.1.10). Catalysed by acetaldehyde dehydrogenase / alcohol dehydrogenase: adhE (L0991_02485).
- Ethanol <=> Acetaldehyde. Ethanol + NAD+ <=> Acetaldehyde + NADH + H+ (R00754, EC 1.1.1.1). Catalysed by acetaldehyde dehydrogenase / alcohol dehydrogenase: adhE.
- (R)-S-Lactoylglutathione <=> Methylglyoxal. (R)-S-Lactoylglutathione <=> Glutathione + Methylglyoxal (R02530, EC 4.4.1.5). Catalysed by lactoylglutathione lyase: gloA (L0991_02535).

## Modules complete in this genome
- Phosphate acetyltransferase-acetate kinase pathway, acetyl-CoA => acetate (M00579)
